Regulon: PGSC0003DMG400044141 targets
Species: Solanum tuberosum
Database: PlantRegMap
Method: promoter scan with the factor's binding motif, no further support

Genes with the motif in their promoter (159):
PGSC0003DMG400000494, PGSC0003DMG400000602, PGSC0003DMG400001221, PGSC0003DMG400001343, PGSC0003DMG400001400, PGSC0003DMG400001845, PGSC0003DMG400002020, PGSC0003DMG400002752, PGSC0003DMG400002774, PGSC0003DMG400002987, PGSC0003DMG400003163, PGSC0003DMG400003227, PGSC0003DMG400003302, PGSC0003DMG400003793, PGSC0003DMG400003903, PGSC0003DMG400004043, PGSC0003DMG400004317, PGSC0003DMG400004359, PGSC0003DMG400004411, PGSC0003DMG400004657, PGSC0003DMG400004959, PGSC0003DMG400005549, PGSC0003DMG400005795, PGSC0003DMG400006270, PGSC0003DMG400006294,
PGSC0003DMG400006454, PGSC0003DMG400006658, PGSC0003DMG400006969, PGSC0003DMG400006995, PGSC0003DMG400007002, PGSC0003DMG400007004, PGSC0003DMG400007135, PGSC0003DMG400008512, PGSC0003DMG400008732, PGSC0003DMG400009219, PGSC0003DMG400009441, PGSC0003DMG400009474, PGSC0003DMG400009580, PGSC0003DMG400010050, PGSC0003DMG400010840, PGSC0003DMG400010880, PGSC0003DMG400010892, PGSC0003DMG400011203, PGSC0003DMG400011321, PGSC0003DMG400011328, PGSC0003DMG400011912, PGSC0003DMG400012309, PGSC0003DMG400012404, PGSC0003DMG400012631, PGSC0003DMG400012900,
PGSC0003DMG400014269, PGSC0003DMG400014277, PGSC0003DMG400014372, PGSC0003DMG400014537, PGSC0003DMG400014977, PGSC0003DMG400015218, PGSC0003DMG400015344, PGSC0003DMG400015349, PGSC0003DMG400015761, PGSC0003DMG400016177, PGSC0003DMG400016233, PGSC0003DMG400016452, PGSC0003DMG400016742, PGSC0003DMG400016791, PGSC0003DMG400016812, PGSC0003DMG400017319, PGSC0003DMG400017957, PGSC0003DMG400018492, PGSC0003DMG400018800, PGSC0003DMG400018999, PGSC0003DMG400019131, PGSC0003DMG400019722, PGSC0003DMG400020259, PGSC0003DMG400020811, PGSC0003DMG400021373,
PGSC0003DMG400021755, PGSC0003DMG400022143, PGSC0003DMG400022166, PGSC0003DMG400022320, PGSC0003DMG400022406, PGSC0003DMG400023009, PGSC0003DMG400023686, PGSC0003DMG400023785, PGSC0003DMG400023965, PGSC0003DMG400024262, PGSC0003DMG400024452, PGSC0003DMG400024915, PGSC0003DMG400024969, PGSC0003DMG400025864, PGSC0003DMG400025879, PGSC0003DMG400025881, PGSC0003DMG400025900, PGSC0003DMG400025997, PGSC0003DMG400026080, PGSC0003DMG400026579, PGSC0003DMG400026943, PGSC0003DMG400026962, PGSC0003DMG400028386, PGSC0003DMG400028600, PGSC0003DMG400028810,
PGSC0003DMG400029343, PGSC0003DMG400029557, PGSC0003DMG400029680, PGSC0003DMG400030186, PGSC0003DMG400030685, PGSC0003DMG400031277, PGSC0003DMG400031348, PGSC0003DMG400032270, PGSC0003DMG400034453, PGSC0003DMG400034829, PGSC0003DMG400035254, PGSC0003DMG400035599, PGSC0003DMG400035800, PGSC0003DMG400036650, PGSC0003DMG400036684, PGSC0003DMG400036882, PGSC0003DMG400037439, PGSC0003DMG400037498, PGSC0003DMG400038752, PGSC0003DMG400039505, PGSC0003DMG400039717, PGSC0003DMG400039722, PGSC0003DMG400039967, PGSC0003DMG400040296, PGSC0003DMG400040395,
PGSC0003DMG400041143, PGSC0003DMG400041587, PGSC0003DMG400042243, PGSC0003DMG400042339, PGSC0003DMG400042453, PGSC0003DMG400044031, PGSC0003DMG400044593, PGSC0003DMG400045090, PGSC0003DMG400045106, PGSC0003DMG400045148, PGSC0003DMG400046135, PGSC0003DMG400046764, PGSC0003DMG400047225, PGSC0003DMG401001401, PGSC0003DMG401001828, PGSC0003DMG401004944, PGSC0003DMG401006315, PGSC0003DMG401007888, PGSC0003DMG401014608, PGSC0003DMG401014833, PGSC0003DMG401019681, PGSC0003DMG401022133, PGSC0003DMG401023116, PGSC0003DMG401023595, PGSC0003DMG401027184,
PGSC0003DMG401028319, PGSC0003DMG401031260, PGSC0003DMG402004755, PGSC0003DMG402009023, PGSC0003DMG402015315, PGSC0003DMG402015590, PGSC0003DMG402016766, PGSC0003DMG402019681, PGSC0003DMG402020415
